adenosine ribonucleotides de novo biosynthesis

Organism: Zostera marina
Source: ZmarinaCyc enzyme list, placed on PMN pathways by enzyme name (computationally predicted pathway/genome database)

Reactions in order:
1. L-aspartate + IMP + GTP => adenylosuccinate + phosphate + GDP + 2 H+ (EC 6.3.4.4; ADENYLOSUCCINATE-SYNTHASE-RXN)
   enzyme: adenylosuccinate synthetase, encoded by Zosma01g40700, Zosma07g02210
2. adenylosuccinate => AMP + fumarate (EC 4.3.2.2; AMPSYN-RXN)
   enzyme: adenylosuccinate lyase, encoded by Zosma03g28250, Zosma07g03470
3. ATP + AMP <=> 2 ADP (EC 2.7.4.3; ADENYL-KIN-RXN)
   enzyme: adenylate kinase, encoded by Zosma02g04400, Zosma05g10310, Zosma03g22010, Zosma02g13160, Zosma01g35510, Zosma06g01830, Zosma06g07440, Zosma01g25930

Genes (12): Zosma01g40700, Zosma07g02210, Zosma03g28250, Zosma07g03470, Zosma02g04400, Zosma05g10310, Zosma03g22010, Zosma02g13160, Zosma01g35510, Zosma06g01830, Zosma06g07440, Zosma01g25930

Identifier: PWY-7219
Pathway class: Purine Riboucleotide De Novo Biosynthesis
Part of: superpathway of purine nucleotides de novo biosynthesis I; superpathway of adenosine nucleotides de novo biosynthesis I
Linked pathways: IMP -> Inosine-5'-phosphate Biosynthesis; L-aspartate -> L-aspartate biosynthesis; ADP -> ATP biosynthesis -> adenosine deoxyribonucleotides de novo biosynthesis I
Evidence in the reference record: experimental

Summary (from the reference record of this pathway):
The first purine nucleotide that is synthesized de novo is IMP (IMP). IMP is converted to adenylo-succinate by the enzyme adenylosuccinate synthetase, and the later is converted to the first adenosine nucleotide, AMP (AMP), by the action of adenylosuccinate lyase. AMP is phosphorylated to ADP and subsequently to ATP. The first reaction is catalyzed by adenylate kinase. Reactions that convert ADP to ATP are numerous and found in multiple pathways, including fueling pathways such as anaerobic respiration, TCA-cycle based aerobic respiration, fermentation, and glycolysis. However, a major source for this conversion is the ATP synthase complex, which is membrane bound and utilizes the proton gradient across membranes to phosphorylate ADP. This is the reaction depicted in this pathway. ADP can also be converted to the deoxy form. In bacterial systems genetic studies indicate that the majority of de novo purine biosynthetic genes are unlinked but may act as a single unit of regulation controlled by the `purR' repressor protein [PMID 2404765].
